Organism: Pseudomonas berkeleyensis. Proteins placed by automatic annotation (unreviewed entries).

Sub-pathway: lipid IV(A) from (3R)-3-hydroxytetradecanoyl-[acyl-carrier-protein] and UDP-N-acetyl-alpha-D-glucosamine
Step 1 of 6: acyl-[acyl-carrier-protein]--UDP-N-acetylglucosamine O-acyltransferase (EC 2.3.1.129). Genes: lpxA (HS968_08740, A0A7G5DTQ6)
  a (3R)-hydroxyacyl-[ACP] + UDP-N-acetyl-alpha-D-glucosamine = a UDP-3-O-[(3R)-3-hydroxyacyl]-N-acetyl-alpha-D-glucosamine + holo-[ACP] [RHEA:67812]
Step 2 of 6: UDP-3-O-acyl-N-acetylglucosamine deacetylase (EC 3.5.1.108). Genes: lpxC (HS968_05145, A0A7G5DRS9)
  a UDP-3-O-[(3R)-3-hydroxyacyl]-N-acetyl-alpha-D-glucosamine + H2O = a UDP-3-O-[(3R)-3-hydroxyacyl]-alpha-D-glucosamine + acetate [RHEA:67816]
Step 4 of 6: UDP-2,3-diacylglucosamine diphosphatase (EC 3.6.1.54). Genes: lpxH (HS968_12355, A0A7G5DVM3)
  UDP-2-N,3-O-bis[(3R)-3-hydroxytetradecanoyl]-alpha-D-glucosamine + H2O = 2-N,3-O-bis[(3R)-3-hydroxytetradecanoyl]-alpha-D-glucosaminyl 1-phosphate + UMP + 2 H(+) [RHEA:25213]
Step 6 of 6: tetraacyldisaccharide 4'-kinase (EC 2.7.1.130). Genes: lpxK (HS968_16950, A0A7G5DIZ1)
  a lipid A disaccharide + ATP = a lipid IVA + ADP + H(+) [RHEA:67840]

Pathway: lipid IV(A) biosynthesis (glycolipid biosynthesis) in Pseudomonas berkeleyensis.
